UDP-N-acetyl-alpha-D-glucosamine biosynthesis in Actinokineospora iranica

Class: Nucleotide-sugar biosynthesis. Proteins placed by automatic annotation (unreviewed entries).

Sub-pathway: UDP-N-acetyl-alpha-D-glucosamine from N-acetyl-alpha-D-glucosamine 1-phosphate
Step 1 of 1: UDP-N-acetylglucosamine diphosphorylase (EC 2.7.7.23); glucosamine-1-phosphate N-acetyltransferase (EC 2.3.1.157). Genes: glmU (SAMN05216174_106338, A0A1G6RI85)
  N-acetyl-alpha-D-glucosamine 1-phosphate + UTP + H(+) = UDP-N-acetyl-alpha-D-glucosamine + diphosphate [RHEA:13509]
  alpha-D-glucosamine 1-phosphate + acetyl-CoA = N-acetyl-alpha-D-glucosamine 1-phosphate + CoA + H(+) [RHEA:13725]
